Clusters of the STRING functional association network
Organism: Nematostella vectensis

Ras of Complex, Roc, domain of DAPkinase, and Actin: v1g72142, v1g189731, v1g131020, v1g5879, v1g67805
Mixed, incl. Fis1 C-terminal tetratricopeptide repeat, and Extrinsic component of vacuolar membrane: v1g30840, v1g181611, v1g206625, v1g120902, v1g214369, v1g123677
Mixed, incl. CORVET complex, and Endocytic vesicle: v1g237807, v1g238101, v1g158412, v1g228040, v1g238755, v1g85536, v1g234148, v1g85690, v1g86197, v1g240346, v1g240618, v1g228748, v1g182006, v1g240942, v1g94796, v1g95934, v1g96025, v1g97999, v1g183502, v1g183590, v1g236786, v1g232540, v1g184544, v1g184615, v1g105524, v1g243307, v1g208259, v1g208260, v1g243624, v1g109064, v1g229729, v1g111422, v1g209524, v1g111879, v1g244239, v1g170518, v1g213830, v1g191733, v1g246534, v1g235773, v1g233521, v1g217041, v1g217703, v1g217849, v1g137684, v1g138669, v1g221730, v1g222174, v1g145491, v1g224667
Mixed, incl. Golgi to vacuole transport, and Endocytic vesicle: v1g238101, v1g158412, v1g234148, v1g85690, v1g240618, v1g228748, v1g182006, v1g240942, v1g94796, v1g97999, v1g183502, v1g183590, v1g236786, v1g232540, v1g105524, v1g243307, v1g243624, v1g109064, v1g229729, v1g111879, v1g244239, v1g170518, v1g233521, v1g217041, v1g217703, v1g137684, v1g224667
Mixed, incl. Rabaptin, and Domain present in VPS9: v1g238101, v1g158412, v1g234148, v1g85690, v1g228748, v1g182006, v1g240942, v1g94796, v1g97999, v1g183502, v1g183590, v1g236786, v1g232540, v1g243307, v1g229729, v1g111879, v1g244239, v1g233521, v1g217703
Mixed, incl. Rabaptin, and Domain present in VPS9: v1g238101, v1g234148, v1g85690, v1g228748, v1g182006, v1g240942, v1g94796, v1g97999, v1g183502, v1g183590, v1g243307, v1g244239, v1g217703
Mixed, incl. Rabaptin, GTPase-Rab5 binding domain, and RABX5, catalytic core helical domain: v1g238101, v1g228748, v1g240942, v1g97999, v1g183502, v1g183590, v1g243307
Polysomal ribosome, and Alpha-tubulin acetylation: v1g202620, v1g244161, v1g112507, v1g172449, v1g222774
Mixed, incl. Eps15 homology domain, and Early endosome to Golgi transport: v1g158412, v1g236786, v1g232540, v1g229729, v1g111879, v1g233521
Regulation of pinocytosis, and Gtr1/RagA G protein conserved region: v1g240618, v1g105524, v1g243624, v1g109064, v1g170518, v1g217041, v1g137684, v1g224667
Mixed, incl. CORVET complex, and Mon1-Ccz1 complex: v1g237807, v1g228040, v1g238755, v1g85536, v1g86197, v1g240346, v1g95934, v1g96025, v1g184544, v1g184615, v1g208259, v1g208260, v1g111422, v1g209524, v1g213830, v1g191733, v1g246534, v1g235773, v1g217849, v1g138669, v1g221730, v1g222174, v1g145491
CORVET complex, and HOPS complex: v1g237807, v1g228040, v1g85536, v1g240346, v1g95934, v1g96025, v1g184544, v1g184615, v1g208259, v1g208260, v1g111422, v1g213830, v1g235773, v1g217849, v1g138669, v1g221730, v1g145491
HOPS complex, and Vacuolar protein sorting-associated protein Vps41/Vps8: v1g228040, v1g85536, v1g96025, v1g184544, v1g184615, v1g208259, v1g208260, v1g235773, v1g217849, v1g138669
HOPS complex: v1g228040, v1g85536, v1g184544, v1g184615, v1g235773
Mixed, incl. EXPERA domain, and Regulation of autophagosome maturation: v1g83648, v1g36550, v1g100369, v1g134340, v1g223913
Mixed, incl. ArfGAP domain superfamily, and Protein dopey: v1g80242, v1g160841, v1g184029, v1g236810, v1g26599, v1g102625, v1g11286, v1g10247, v1g115533, v1g118447, v1g214998, v1g130736, v1g175414, v1g222922, v1g223751, v1g225599
Mixed, incl. Sec7 domain, and Arfaptin family: v1g80242, v1g160841, v1g236810, v1g102625, v1g118447, v1g223751
Putative GTP-ase activating proteins for the small GTPase, ARF: v1g184029, v1g26599, v1g214998, v1g130736, v1g225599
Mixed, incl. Clathrin-dependent endocytosis, and Clathrin light chain binding: v1g236331, v1g197314, v1g76541, v1g239437, v1g87337, v1g160673, v1g160716, v1g92915, v1g94203, v1g202524, v1g94407, v1g94465, v1g163153, v1g241115, v1g241286, v1g96644, v1g163770, v1g241376, v1g164250, v1g68600, v1g241700, v1g204316, v1g101531, v1g102934, v1g106806, v1g108237, v1g167545, v1g243669, v1g244097, v1g210296, v1g118171, v1g171064, v1g12640, v1g190491, v1g42342, v1g237330, v1g123513, v1g172080, v1g123977, v1g191557, v1g246345, v1g246997, v1g129323, v1g129318, v1g174867, v1g194441, v1g219233, v1g175828, v1g143432, v1g143435, v1g224207, v1g224321, v1g224549
Mixed, incl. Clathrin-dependent endocytosis, and Clathrin light chain binding: v1g236331, v1g239437, v1g87337, v1g160716, v1g92915, v1g94203, v1g202524, v1g94407, v1g94465, v1g163153, v1g241115, v1g241286, v1g96644, v1g163770, v1g164250, v1g204316, v1g101531, v1g102934, v1g106806, v1g108237, v1g243669, v1g210296, v1g118171, v1g171064, v1g12640, v1g190491, v1g42342, v1g123513, v1g172080, v1g191557, v1g246997, v1g129323, v1g129318, v1g174867, v1g194441, v1g219233, v1g175828, v1g143432, v1g224207, v1g224321
Mixed, incl. Clathrin-dependent endocytosis, and Clathrin light chain binding: v1g236331, v1g239437, v1g87337, v1g160716, v1g92915, v1g94203, v1g202524, v1g94407, v1g94465, v1g163153, v1g241115, v1g241286, v1g96644, v1g163770, v1g164250, v1g204316, v1g101531, v1g102934, v1g106806, v1g243669, v1g118171, v1g171064, v1g12640, v1g190491, v1g42342, v1g123513, v1g172080, v1g191557, v1g246997, v1g129323, v1g129318, v1g174867, v1g219233, v1g175828, v1g143432
Clathrin-dependent endocytosis, and Epsin N-terminal homology (ENTH) domain: v1g236331, v1g239437, v1g87337, v1g92915, v1g94203, v1g202524, v1g94407, v1g94465, v1g241115, v1g101531, v1g102934, v1g106806, v1g118171, v1g171064, v1g12640, v1g190491, v1g42342, v1g246997, v1g129323, v1g129318, v1g143432
Clathrin-dependent endocytosis, and Coatomer/calthrin adaptor appendage, C-terminal subdomain: v1g236331, v1g239437, v1g87337, v1g94203, v1g202524, v1g94407, v1g94465, v1g241115, v1g101531, v1g102934, v1g106806, v1g171064, v1g12640, v1g190491, v1g246997, v1g143432
Clathrin-dependent endocytosis: v1g236331, v1g239437, v1g202524, v1g94407, v1g101531, v1g102934, v1g106806, v1g171064, v1g12640, v1g190491, v1g143432
Mixed, incl. Eps15 homology domain, and Coatomer/calthrin adaptor appendage, C-terminal subdomain: v1g239437, v1g94407, v1g171064, v1g190491, v1g143432
Clathrin light chain binding, and Vesicle uncoating: v1g160716, v1g163153, v1g96644, v1g163770, v1g164250, v1g204316, v1g123513, v1g172080, v1g191557, v1g174867, v1g175828
Clathrin light chain binding, and Coated pit: v1g163153, v1g96644, v1g123513, v1g172080, v1g175828
Mixed, incl. WASP family, EVH1 domain, and Fes/CIP4 homology domain: v1g197314, v1g160673, v1g241376, v1g241700, v1g123977, v1g246345, v1g143435, v1g224549
AP-type membrane coat adaptor complex, and Adaptor protein complex, sigma subunit: v1g157719, v1g237731, v1g228132, v1g92832, v1g162648, v1g101020, v1g102466, v1g102295, v1g108249, v1g114236, v1g114271, v1g114561, v1g212424, v1g213673, v1g190793, v1g130881, v1g132142, v1g134675, v1g5735, v1g145560, v1g149335
Mixed, incl. AP-1 adaptor complex, and Adaptor protein complex, sigma subunit: v1g157719, v1g92832, v1g162648, v1g102466, v1g102295, v1g114561, v1g130881
AP-3 adaptor complex, and Clathrin adaptor complex: v1g101020, v1g114236, v1g114271, v1g213673, v1g190793, v1g132142, v1g134675, v1g5735, v1g145560, v1g149335
AP-3 adaptor complex, and Clathrin adaptor complex, small chain: v1g101020, v1g114271, v1g190793, v1g132142, v1g5735
Mixed, incl. Retromer complex binding, and GAT domain: v1g176889, v1g239723, v1g200061, v1g240781, v1g96651, v1g206034, v1g209600, v1g245806, v1g246640, v1g218540, v1g221554, v1g2683
Retromer complex binding, and GAT domain: v1g239723, v1g200061, v1g240781, v1g209600, v1g245806, v1g246640
Mixed, incl. 1-phosphatidylinositol-4-phosphate 3-kinase activity, and Domain in glucosyltransferases, myotubularins and other putative membrane-associated proteins: v1g176889, v1g96651, v1g206034, v1g221554, v1g2683
Mixed, incl. Tyrosine-protein kinase, and Epsin N-terminal homology (ENTH) domain: v1g81258, v1g31143, v1g82777, v1g235477, v1g122799, v1g194841
Mixed, incl. Glycine rich protein, and Zinc finger FYVE domain-containing protein 1: v1g237801, v1g238264, v1g238858, v1g202689, v1g96372, v1g29671, v1g243682, v1g210858, v1g214439, v1g247910, v1g19108, v1g151715
Glycine rich protein, and Leucine rich repeat N-terminal domain: v1g202689, v1g243682, v1g210858, v1g214439, v1g247910, v1g19108
Phox homology, and WASH complex: v1g176880, v1g196311, v1g237996, v1g197664, v1g228135, v1g85927, v1g87802, v1g161158, v1g161846, v1g91464, v1g140538, v1g182326, v1g182990, v1g100430, v1g229200, v1g242858, v1g105068, v1g208117, v1g244464, v1g244990, v1g230183, v1g125486, v1g246794, v1g247042, v1g131959, v1g134716, v1g137320, v1g248225, v1g220885, v1g176303, v1g146526, v1g223994, v1g225460
Phox homology, and WASH complex: v1g176880, v1g196311, v1g237996, v1g197664, v1g85927, v1g87802, v1g161158, v1g161846, v1g91464, v1g140538, v1g182326, v1g182990, v1g100430, v1g229200, v1g242858, v1g105068, v1g244464, v1g244990, v1g230183, v1g125486, v1g246794, v1g247042, v1g134716, v1g248225, v1g176303, v1g146526, v1g223994, v1g225460
